Thhalv10015560m.g targets
Eutrema salsugineum, PlantRegMap

Method: promoter scan with the factor's binding motif, no further support

Genes with the motif in their promoter (129):
Thhalv10000114m.g Thhalv10000280m.g Thhalv10000306m.g Thhalv10000699m.g Thhalv10000972m.g Thhalv10001478m.g Thhalv10001610m.g Thhalv10001701m.g Thhalv10001870m.g Thhalv10001987m.g Thhalv10002089m.g Thhalv10002782m.g Thhalv10003028m.g Thhalv10003080m.g Thhalv10003599m.g Thhalv10003719m.g Thhalv10004012m.g Thhalv10004056m.g Thhalv10004352m.g Thhalv10004662m.g Thhalv10004836m.g Thhalv10005180m.g Thhalv10005657m.g Thhalv10005690m.g Thhalv10005710m.g
Thhalv10005877m.g Thhalv10006061m.g Thhalv10006214m.g Thhalv10006428m.g Thhalv10006561m.g Thhalv10006921m.g Thhalv10007633m.g Thhalv10007664m.g Thhalv10007713m.g Thhalv10007804m.g Thhalv10007924m.g Thhalv10008009m.g Thhalv10008221m.g Thhalv10008310m.g Thhalv10008312m.g Thhalv10008444m.g Thhalv10008651m.g Thhalv10008691m.g Thhalv10008865m.g Thhalv10009049m.g Thhalv10010280m.g Thhalv10010284m.g Thhalv10010446m.g Thhalv10010466m.g Thhalv10010479m.g
Thhalv10010742m.g Thhalv10010997m.g Thhalv10011324m.g Thhalv10011381m.g Thhalv10011398m.g Thhalv10011582m.g Thhalv10011634m.g Thhalv10011693m.g Thhalv10011743m.g Thhalv10011789m.g Thhalv10011840m.g Thhalv10011844m.g Thhalv10012238m.g Thhalv10012257m.g Thhalv10012835m.g Thhalv10012986m.g Thhalv10013217m.g Thhalv10013417m.g Thhalv10013429m.g Thhalv10014001m.g Thhalv10014168m.g Thhalv10014609m.g Thhalv10015255m.g Thhalv10015447m.g Thhalv10016070m.g
Thhalv10016219m.g Thhalv10016573m.g Thhalv10016634m.g Thhalv10016761m.g Thhalv10016933m.g Thhalv10016954m.g Thhalv10017442m.g Thhalv10017581m.g Thhalv10017638m.g Thhalv10018092m.g Thhalv10018140m.g Thhalv10018183m.g Thhalv10018445m.g Thhalv10018476m.g Thhalv10018505m.g Thhalv10018510m.g Thhalv10018634m.g Thhalv10018738m.g Thhalv10018739m.g Thhalv10019167m.g Thhalv10019479m.g Thhalv10019766m.g Thhalv10019781m.g Thhalv10020615m.g Thhalv10021245m.g
Thhalv10021481m.g Thhalv10021526m.g Thhalv10021779m.g Thhalv10022021m.g Thhalv10022111m.g Thhalv10022292m.g Thhalv10022501m.g Thhalv10022658m.g Thhalv10023044m.g Thhalv10023102m.g Thhalv10023274m.g Thhalv10023292m.g Thhalv10023356m.g Thhalv10023858m.g Thhalv10023881m.g Thhalv10024113m.g Thhalv10024121m.g Thhalv10024374m.g Thhalv10024832m.g Thhalv10024914m.g Thhalv10025073m.g Thhalv10025117m.g Thhalv10025387m.g Thhalv10025882m.g Thhalv10025933m.g
Thhalv10027991m.g Thhalv10028826m.g Thhalv10028946m.g Thhalv10029369m.g
